# Mycobacteroides abscessus GD339_RMMN2

Carbohydrate-active enzymes of this genome, by CAZy family (locus or protein name [GenBank protein]).
Taxonomy ID: 36809
Lineage: cellular organisms; Bacteria; Bacillati; Actinomycetota; Actinomycetes; Mycobacteriales; Mycobacteriaceae; Mycobacteroides
Glycoside Hydrolases (GH) in 27 proteins; GlycosylTransferases (GT) in 43 proteins; Carbohydrate Esterases (CE) in 17 proteins; Carbohydrate-Binding Modules (CBM) in 5 proteins

GH1 (1): ACHWXQ_16110 [XWU34902.1]
GH3 (1): ACHWXQ_22195 [XWU38887.1]
GH6 (1): ACHWXQ_23820 [XWU36259.1]
GH13 (2): ACHWXQ_07670 [XWU37711.1]; ACHWXQ_08175 [XWU37796.1]
GH15 (2): ACHWXQ_08685 [XWU37889.1]; ACHWXQ_03065 (OtsB) [XWU38532.1]
GH16 (2): ACHWXQ_23635 [XWU36230.1]; ACHWXQ_09145 [XWU38639.1]
GH27 (1): ACHWXQ_21635 [XWU35880.1]
GH38 (1): ACHWXQ_21250 [XWU35807.1]
GH57 (1): ACHWXQ_16990 (fragment) [XWU38786.1]
GH63 (1): ACHWXQ_24155 [XWU36318.1]
GH76 (1): ACHWXQ_21405 [XWU35838.1]
GH183 (2): ACHWXQ_01870 [XWU36685.1]; ACHWXQ_17435 [XWU35136.1]
GH184 (1): ACHWXQ_02025 [XWU36714.1]
GHnc (8): ACHWXQ_07890 [XWU37750.1]; ACHWXQ_06105 [XWU38583.1]; ACHWXQ_08455 [XWU37846.1]; ACHWXQ_04600 [XWU37161.1]; ACHWXQ_23935 [XWU36281.1]; ACHWXQ_20505 [XWU35678.1]; ACHWXQ_23840 [XWU36262.1]; ACHWXQ_07145 [XWU37619.1]
GT1 (6): ACHWXQ_20640 [XWU35701.1]; ACHWXQ_15250 [XWU34748.1]; ACHWXQ_23395 [XWU36188.1]; ACHWXQ_23400 [XWU36189.1]; ACHWXQ_20665 [XWU38859.1]; ACHWXQ_20625 [XWU35698.1]
GT2 (7): ACHWXQ_00860 [XWU36509.1]; ACHWXQ_01015 [XWU36537.1]; ACHWXQ_19200 (MftF) [XWU35451.1]; ACHWXQ_10975 [XWU38288.1]; ACHWXQ_18125 [XWU35254.1]; ACHWXQ_04725 [XWU37183.1]; ACHWXQ_02700 [XWU36830.1]
GT4 (11): ACHWXQ_07075 (GlgA) [XWU37606.1]; ACHWXQ_20395 (MshA) [XWU35657.1]; ACHWXQ_09835 [XWU38087.1]; ACHWXQ_19755 [XWU35547.1]; ACHWXQ_05220 [XWU37269.1]; ACHWXQ_22305 [XWU35993.1]; ACHWXQ_10850 [XWU38268.1]; ACHWXQ_05240 [XWU37273.1]; ACHWXQ_05245 [XWU37274.1]; ACHWXQ_16995 [XWU35055.1]; ACHWXQ_14410 [XWU34602.1]
GT20 (1): ACHWXQ_20840 [XWU35735.1]
GT28 (1): ACHWXQ_09985 (MurG) [XWU38111.1]
GT35 (2): ACHWXQ_09215 [XWU37979.1]; ACHWXQ_07675 (GlgP) [XWU37712.1]
GT39 (1): ACHWXQ_05875 [XWU37391.1]
GT51 (2): ACHWXQ_24060 [XWU38929.1]; ACHWXQ_02195 (Pona2) [XWU36742.1]
GT53 (3): ACHWXQ_00935 [XWU36522.1]; ACHWXQ_00930 [XWU36521.1]; ACHWXQ_00950 [XWU36525.1]
GT81 (1): ACHWXQ_07050 [XWU37602.1]
GT85 (1): ACHWXQ_00955 [XWU36526.1]
GT87 (4): ACHWXQ_09880 [XWU38094.1]; ACHWXQ_06845 [XWU37564.1]; ACHWXQ_01535 [XWU36629.1]; ACHWXQ_00485 [XWU36439.1]
GT89 (1): ACHWXQ_00875 (ZomB) [XWU38945.1]
GT119 (2): ACHWXQ_00190 [XWU36387.1]; ACHWXQ_09980 (FtsW) [XWU38110.1]
CE1 (4): ACHWXQ_00885 [XWU36513.1]; ACHWXQ_00890 [XWU36514.1]; ACHWXQ_08245 [XWU37810.1]; ACHWXQ_00880 [XWU36512.1]
CE4 (3): ACHWXQ_14620 (PuuE) [XWU38736.1]; ACHWXQ_06495 [XWU37505.1]; ACHWXQ_02465 [XWU36788.1]
CE5 (6): ACHWXQ_21935 [XWU38883.1]; ACHWXQ_19095 [XWU35432.1]; ACHWXQ_18870 [XWU38819.1]; ACHWXQ_18860 [XWU38818.1]; ACHWXQ_16505 [XWU34970.1]; ACHWXQ_18875 [XWU35391.1]
CE9 (1): ACHWXQ_01955 (NagA) [XWU36701.1]
CE14 (3): ACHWXQ_20185 (McA) [XWU35624.1]; ACHWXQ_06900 (MshB) [XWU37575.1]; ACHWXQ_06315 (McA) [XWU37470.1]
CBM2 (1): ACHWXQ_12755 [XWU34303.1]
CBM48+GH13 (2): ACHWXQ_07665 (GlgB) [XWU37710.1]; ACHWXQ_13405 (GlgX) [XWU34420.1]
CBM50 (1): ACHWXQ_11825 [XWU38441.1]
CBM50+CBM50+CBM50 (1): ACHWXQ_23940 [XWU36282.1]